Phytoene biosynthesis in Nocardiopsis alborubida

Class: Carotenoid biosynthesis. Proteins placed by automatic annotation (unreviewed entries).

Other members. Genes: HGB44_04490 (A0A7X6RNQ3)
